AGORA2 Parabacteroides merdae ERR1022364: Starch and sucrose metabolism
Organism: Parabacteroides merdae ERR1022364
15 reactions and 15 genes.
Reactions are grouped by the subsystem they have in other AGORA2 strains.

1. Amylomaltase (maltotriose), EC 2.4.1.25
   Maltose + maltotriose => D-glucose + Maltotetraose  (cytoplasm)
   Genes: ERR1022364.contigs.RAST.CDS.3332

2. beta-glucosidase (methyl-alpha-D-glucoside), EC 3.2.1.21
   H2O + alpha-Methyl-D-glucoside <=> D-glucose + methanol  (cytoplasm)
   Genes: ERR1022364.contigs.RAST.CDS.3243 or ERR1022364.contigs.RAST.CDS.1695 or ERR1022364.contigs.RAST.CDS.1335

3. beta-glucosidase, EC 3.2.1.21
   H2O + beta-Methylglucoside <=> D-glucose + methanol  (cytoplasm)
   Genes: ERR1022364.contigs.RAST.CDS.3243 or ERR1022364.contigs.RAST.CDS.1695 or ERR1022364.contigs.RAST.CDS.1335

4. Amylomaltase (maltotetraose), EC 2.4.1.25
   Maltose + Maltotetraose => D-glucose + maltopentaose  (cytoplasm)
   Genes: ERR1022364.contigs.RAST.CDS.3332

5. Amylomaltase (maltopentaose), EC 2.4.1.25
   Maltose + maltopentaose => D-glucose + Maltohexaose  (cytoplasm)
   Genes: ERR1022364.contigs.RAST.CDS.3332

6. Amylomaltase (maltohexaose), EC 2.4.1.25
   Maltose + Maltohexaose => D-glucose + maltoheptaose  (cytoplasm)
   Genes: ERR1022364.contigs.RAST.CDS.3332

7. Alpha-Amylase, Extracellular (Strch1 -> Strch2), periplasmatic
   8 H2O + starch, structure 1 (1,6-{7[1,4-Glc], 4[1,4-Glc]}) => 8 D-glucose + starch, structure 2 (1,6-{2[1,4-Glc], [1,4-Glc]})  (periplasm)

8. Oligo-1, 6-Glucosidase (Strch2 ->Strch3), Extracellular, periplasmatic
   H2O + starch, structure 2 (1,6-{2[1,4-Glc], [1,4-Glc]}) => D-glucose + Maltose  (periplasm)

9. 1,4-beta-D-Glucan glucohydrolase, EC 3.2.1.21
   cellobiose + H2O => 2 D-glucose  (cytoplasm)
   Genes: ERR1022364.contigs.RAST.CDS.1335 or ERR1022364.contigs.RAST.CDS.3243 or ERR1022364.contigs.RAST.CDS.1695

10. glycogen phosphorylase
   Glycogen + phosphate => D-Glucose 1-phosphate  (cytoplasm)
   Genes: ERR1022364.contigs.RAST.CDS.2182 or ERR1022364.contigs.RAST.CDS.2423

11. Alpha-Glucosidase, EC 3.2.1.20
   H2O + Maltose => 2 D-glucose  (cytoplasm)
   Genes: ERR1022364.contigs.RAST.CDS.492 or ERR1022364.contigs.RAST.CDS.3375 or ERR1022364.contigs.RAST.CDS.629 or ERR1022364.contigs.RAST.CDS.2865 or ERR1022364.contigs.RAST.CDS.723 or ERR1022364.contigs.RAST.CDS.704 or ERR1022364.contigs.RAST.CDS.3376

12. maltose O-acetyltransferase, EC 2.3.1.79
   Acetyl-CoA + Maltose <=> Acetyl-maltose + CoA  (cytoplasm)
   Genes: ERR1022364.contigs.RAST.CDS.2346

13. alpha,alpha-trehalose-phosphate synthase (UDP-forming), EC 2.4.1.15
   D-Glucose 6-phosphate + UDPglucose => H+ + alpha,alpha-Trehalose 6-phosphate + UDP  (cytoplasm)
   Genes: ERR1022364.contigs.RAST.CDS.2368

14. trehalose-phosphatase, EC 3.1.3.12
   H2O + alpha,alpha-Trehalose 6-phosphate => phosphate + Trehalose  (cytoplasm)
   Genes: ERR1022364.contigs.RAST.CDS.2368

15. Alpha, Alpha-Trehalase, EC 3.2.1.28
   H2O + Trehalose => 2 D-glucose  (cytoplasm)